MapMan bin: Nutrient uptake > metal homeostasis > reduction-based strategy uptake > metal ion-chelate reductase (FRO)
Species: Daucus carota
Database: MapMan bin assignment (PLAZA 5.0)
Identifier: 25.4.1.1
Parent bin: Nutrient uptake > metal homeostasis > reduction-based strategy uptake

Genes assigned to this bin (9):
- DCAR_001876
- DCAR_005357
- DCAR_005358
- DCAR_009390
- DCAR_020267
- DCAR_022318
- DCAR_025203
- DCAR_025204
- DCAR_026171
